Cell wall organisation > hemicellulose > xyloglucan > modification and degradation > xyloglucan endotransglucosylase/hydrolase
Salvia bowleyana, MapMan bin assignment (PLAZA 5.0)

Identifier: 21.2.1.2.6
Parent bin: Cell wall organisation > hemicellulose > xyloglucan > modification and degradation

Genes assigned to this bin (4):
- SalBow4G3254
- SalBow3G3591
- SalBow3G4204
- SalBow3G2630
